Glycogen metabolism in Aedes albopictus

Class: Glycan biosynthesis. Proteins placed by automatic annotation (unreviewed entries).

Other members. Genes: A0A023EYC1
